A KEGG organism pathway
Organism: Pyrus x bretschneideri (Chinese white pear) (Eukaryotes > Plants > Eudicots > Rose family)
The steps and any description are KEGG's general ones. This genome's genes are matched to them by orthology.

## Reaction sequence 1
(1) L-Tyrosine <=> 3-(4-Hydroxyphenyl)pyruvate. L-Tyrosine + 2-Oxoglutarate <=> 3-(4-Hydroxyphenyl)pyruvate + L-Glutamate (R00734, EC 2.6.1.1, 2.6.1.5, 2.6.1.9). Catalysed by tyrosine aminotransferase: 103945451, 103945452, 103932694; histidinol-phosphate aminotransferase: 103944280, 103955216, 103956391, 103963645; aspartate aminotransferase, cytoplasmic: 103957474; aspartate aminotransferase, mitochondrial: 103967404; bifunctional aspartate aminotransferase and glutamate/aspartate-prephenate aminotransferase: 103959277, 103959279, 103967024.
(2) 3-(4-Hydroxyphenyl)pyruvate => Homogentisate. 3-(4-Hydroxyphenyl)pyruvate + Oxygen <=> Homogentisate + CO2 (R02521, EC 1.13.11.27). Catalysed by 4-hydroxyphenylpyruvate dioxygenase: 103965776.
(3) Homogentisate => 4-Maleylacetoacetate. Homogentisate + Oxygen <=> 4-Maleylacetoacetate (R02519, EC 1.13.11.5). Catalysed by homogentisate 1,2-dioxygenase: 103928802.
(4) 4-Maleylacetoacetate <=> 4-Fumarylacetoacetate (R03181, EC 5.2.1.2). Catalysed by maleylacetoacetate isomerase: 103946431, 103938961, 103932846.
(5) 4-Fumarylacetoacetate => Acetoacetate + Fumarate. Acetoacetate + Fumarate <=> 4-Fumarylacetoacetate + H2O (R01364, EC 3.7.1.2). Catalysed by fumarylacetoacetase: 103948258.

## Further reactions
  3,4-Dihydroxy-L-phenylalanine => Dopamine. 3,4-Dihydroxy-L-phenylalanine <=> Dopamine + CO2 (R02080, EC 4.1.1.28). Catalysed by aromatic-L-amino-acid/L-tryptophan decarboxylase: 103954165, 103966072, 103927974.
  L-Tyrosine => 3,4-Dihydroxy-L-phenylalanine. Oxygen + 2 L-Tyrosine <=> 2 3,4-Dihydroxy-L-phenylalanine (R00031, EC 1.10.3.1). Catalysed by polyphenol oxidase: 103927322, 103927236, 103944270, 103927471.
  3,4-Dihydroxy-L-phenylalanine => Dopaquinone. Oxygen + 2 3,4-Dihydroxy-L-phenylalanine <=> 2 Dopaquinone + 2 H2O (R00045, EC 1.10.3.1). Catalysed by polyphenol oxidase: 103927322, 103927236, 103944270, 103927471.
  L-Tyrosine => Tyramine. L-Tyrosine <=> Tyramine + CO2 (R00736, EC 4.1.1.28). Catalysed by aromatic-L-amino-acid/L-tryptophan decarboxylase: 103954165, 103966072, 103927974.
  Tyramine => 4-Hydroxyphenylacetaldehyde. Tyramine + H2O + Oxygen <=> 4-Hydroxyphenylacetaldehyde + Ammonia + Hydrogen peroxide (R02382, EC 1.4.3.21). Catalysed by primary-amine oxidase: 103952965, 103935980, 103947299, 103937550, 103958325, 103956668, 103956666, 103956669.
  2,5-Dihydroxybenzoate => Maleylpyruvate. 2,5-Dihydroxybenzoate + Oxygen <=> Maleylpyruvate (R02656, EC 1.13.11.4). Catalysed by gentisate 1,2-dioxygenase: 103939790.
  3-Fumarylpyruvate => Pyruvate + Fumarate. 3-Fumarylpyruvate + H2O <=> Fumarate + Pyruvate (R01085, EC 3.7.1.5). Catalysed by acylpyruvate hydrolase: 103945978.
  L-Tyrosine => Dopaquinone. 3,4-Dihydroxy-L-phenylalanine + L-Tyrosine + Oxygen <=> Dopaquinone + 3,4-Dihydroxy-L-phenylalanine + H2O (R02078, EC 1.10.3.1). Catalysed by polyphenol oxidase: 103927322, 103927236, 103944270, 103927471.
  3-(4-Hydroxyphenyl)pyruvate <=> 2-Hydroxy-3-(4-hydroxyphenyl)propenoate (R03342, EC 5.3.2.1). Catalysed by phenylpyruvate tautomerase: 103929361, 103950459, 103962144, 103962145.
  Dopamine => 3,4-Dihydroxyphenylacetaldehyde. Dopamine + H2O + Oxygen <=> 3,4-Dihydroxyphenylacetaldehyde + Ammonia + Hydrogen peroxide (R04300, EC 1.4.3.21). Catalysed by primary-amine oxidase: 103952965, 103935980, 103947299, 103937550, 103958325, 103956668, 103956666, 103956669.
  3,4-Dihydroxyphenylethyleneglycol <=> 3,4-Dihydroxymandelaldehyde. 3,4-Dihydroxyphenylethyleneglycol + NAD+ <=> 3,4-Dihydroxymandelaldehyde + NADH + H+ (R04880, EC 1.1.1.1). Catalysed by alcohol dehydrogenase: 103946843, 103950703; S-(hydroxymethyl)glutathione dehydrogenase / alcohol dehydrogenase: 103927182, 103940527, 103959983; alcohol dehydrogenase class-P: 103966279, 103961574, 103939570, 103951144, 103951140, 103951141, 103966275.

Name of this pathway: Tyrosine metabolism - Pyrus x bretschneideri (Chinese white pear)
KEGG pathway pxb00350
Class: Metabolism > Amino acid metabolism

## Modules complete in this genome
  Tyrosine degradation, tyrosine => homogentisate (M00044)
